Pathway: Terpenoid backbone biosynthesis - Mycobacterium haemophilum
KEGG pathway mhad00900
Organism: Mycobacterium haemophilum (Prokaryotes > Bacteria > Actinomycetota > Mycobacterium)
Genes are placed on KEGG's reference pathway by orthology. The organism may not use every step.
Class: Metabolism > Metabolism of terpenoids and polyketides

Terpenoids, also known as isoprenoids, are a large class of natural products consisting of isoprene (C5) units. There are two biosynthetic pathways, the mevalonate pathway and the non-mevalonate pathway or the MEP/DOXP pathway, for the terpenoid building blocks: isopentenyl diphosphate (IPP) and dimethylallyl diphosphate (DMAPP). The action of prenyltransferases then generates higher-order building blocks: geranyl diphosphate (GPP), farsenyl diphosphate (FPP), and geranylgeranyl diphosphate (GGPP), which are the precursors of monoterpenoids (C10), sesquiterpenoids (C15), and diterpenoids (C20), respectively. Condensation of these building blocks gives rise to the precursors of sterols (C30) and carotenoids (C40). The MEP/DOXP pathway is absent in higher animals and fungi, but in green plants the MEP/DOXP and mevalonate pathways co-exist in separate cellular compartments. The MEP/DOXP pathway, operating in the plastids, is responsible for the formation of essential oil monoterpenes and linalyl acetate, some sesquiterpenes, diterpenes, and carotenoids and phytol. The mevalonate pathway, operating in the cytosol, gives rise to triterpenes, sterols, and most sesquiterpenes.

C5 isoprenoid biosynthesis, non-mevalonate pathway (module M00096, complete in this genome):
1. D-Glyceraldehyde 3-phosphate + Pyruvate <=> 1-Deoxy-D-xylulose 5-phosphate. Pyruvate + D-Glyceraldehyde 3-phosphate <=> 1-Deoxy-D-xylulose 5-phosphate + CO2 (R05636, EC 2.2.1.7). Catalysed by 1-deoxy-D-xylulose-5-phosphate synthase: B586_14430.
2. 1-Deoxy-D-xylulose 5-phosphate => 2-C-Methyl-D-erythritol 4-phosphate. 2-C-Methyl-D-erythritol 4-phosphate + NADP+ <=> 1-Deoxy-D-xylulose 5-phosphate + NADPH + H+ (R05688, EC 1.1.1.267). Catalysed by 1-deoxy-D-xylulose-5-phosphate reductoisomerase: B586_15160.
3. 2-C-Methyl-D-erythritol 4-phosphate => 4-(Cytidine 5'-diphospho)-2-C-methyl-D-erythritol. 2-C-Methyl-D-erythritol 4-phosphate + CTP <=> 4-(Cytidine 5'-diphospho)-2-C-methyl-D-erythritol + Diphosphate (R05633, EC 2.7.7.60). Catalysed by 2-C-methyl-D-erythritol 4-phosphate cytidylyltransferase: B586_04360.
4. 4-(Cytidine 5'-diphospho)-2-C-methyl-D-erythritol => 2-Phospho-4-(cytidine 5'-diphospho)-2-C-methyl-D-erythritol. 4-(Cytidine 5'-diphospho)-2-C-methyl-D-erythritol + ATP <=> 2-Phospho-4-(cytidine 5'-diphospho)-2-C-methyl-D-erythritol + ADP (R05634, EC 2.7.1.148). Catalysed by 4-diphosphocytidyl-2-C-methyl-D-erythritol kinase: B586_06665.
5. 2-Phospho-4-(cytidine 5'-diphospho)-2-C-methyl-D-erythritol => 2-C-Methyl-D-erythritol 2,4-cyclodiphosphate. 2-Phospho-4-(cytidine 5'-diphospho)-2-C-methyl-D-erythritol <=> 2-C-Methyl-D-erythritol 2,4-cyclodiphosphate + CMP (R05637, EC 4.6.1.12). Catalysed by 2-C-methyl-D-erythritol 2,4-cyclodiphosphate synthase: B586_04365.
6. 2-C-Methyl-D-erythritol 2,4-cyclodiphosphate => 1-Hydroxy-2-methyl-2-butenyl 4-diphosphate. 2-C-Methyl-D-erythritol 2,4-cyclodiphosphate + 2 Reduced ferredoxin <=> 1-Hydroxy-2-methyl-2-butenyl 4-diphosphate + H2O + 2 Oxidized ferredoxin (R08689, EC 1.17.7.1). Catalysed by (E)-4-hydroxy-3-methylbut-2-enyl-diphosphate synthase: B586_15150. Alternatively: 1-Hydroxy-2-methyl-2-butenyl 4-diphosphate + H2O + Oxidized flavodoxin <=> 2-C-Methyl-D-erythritol 2,4-cyclodiphosphate + Reduced flavodoxin (R10859, EC 1.17.7.3). Catalysed by (E)-4-hydroxy-3-methylbut-2-enyl-diphosphate synthase: B586_15150.
7. 1-Hydroxy-2-methyl-2-butenyl 4-diphosphate => Isopentenyl diphosphate. 1-Hydroxy-2-methyl-2-butenyl 4-diphosphate + 2 Reduced ferredoxin + 2 H+ <=> Isopentenyl diphosphate + 2 Oxidized ferredoxin + H2O (R05884, EC 1.17.7.4). Catalysed by 4-hydroxy-3-methylbut-2-en-1-yl diphosphate reductase: B586_07110.
8. Isopentenyl diphosphate <=> Dimethylallyl diphosphate (R01123, EC 5.3.3.2). Catalysed by isopentenyl-diphosphate Delta-isomerase: B586_11175.

C10-C20 isoprenoid biosynthesis, bacteria (module M00364, complete in this genome):
1. Dimethylallyl diphosphate + Isopentenyl diphosphate => Geranyl diphosphate. Dimethylallyl diphosphate + Isopentenyl diphosphate <=> Diphosphate + Geranyl diphosphate (R01658, EC 2.5.1.1). Catalysed by geranylgeranyl diphosphate synthase, type I: B586_10295.
2. Geranyl diphosphate + Isopentenyl diphosphate => trans,trans-Farnesyl diphosphate. Geranyl diphosphate + Isopentenyl diphosphate <=> Diphosphate + trans,trans-Farnesyl diphosphate (R02003, EC 2.5.1.10). Catalysed by geranylgeranyl diphosphate synthase, type I: B586_10295.
3. trans,trans-Farnesyl diphosphate + Isopentenyl diphosphate => Geranylgeranyl diphosphate. trans,trans-Farnesyl diphosphate + Isopentenyl diphosphate <=> Diphosphate + Geranylgeranyl diphosphate (R02061, EC 2.5.1.29). Catalysed by geranylgeranyl diphosphate synthase, type I: B586_10295.

Further reactions:
- Acetyl-CoA <=> Acetoacetyl-CoA. 2 Acetyl-CoA <=> CoA + Acetoacetyl-CoA (R00238, EC 2.3.1.9). Catalysed by acetyl-CoA C-acetyltransferase: B586_01045, B586_04680, B586_05755, B586_06055, B586_06965, B586_08245, B586_11645.
- Geranyl diphosphate + Isopentenyl diphosphate => 2-cis,6-trans-Farnesyl diphosphate. Geranyl diphosphate + Isopentenyl diphosphate <=> 2-cis,6-trans-Farnesyl diphosphate + Diphosphate (R08528, EC 2.5.1.68). Catalysed by short-chain Z-isoprenyl diphosphate synthase: B586_07025.
- 2-cis,6-trans-Farnesyl diphosphate => trans,octacis-Decaprenyl diphosphate. 2-cis,6-trans-Farnesyl diphosphate + 7 Isopentenyl diphosphate <=> trans,octacis-Decaprenyl diphosphate + 7 Diphosphate (R09244, EC 2.5.1.86). Catalysed by trans,polycis-decaprenyl diphosphate synthase: B586_09310.
- 1-Hydroxy-2-methyl-2-butenyl 4-diphosphate => Dimethylallyl diphosphate. Dimethylallyl diphosphate + 2 Oxidized ferredoxin + H2O <=> 1-Hydroxy-2-methyl-2-butenyl 4-diphosphate + 2 Reduced ferredoxin + 2 H+ (R08210, EC 1.17.7.4). Catalysed by 4-hydroxy-3-methylbut-2-en-1-yl diphosphate reductase: B586_07110.

Compounds on the reference map, across all species:
Pyruvate; Acetyl-CoA; D-Glyceraldehyde 3-phosphate; Isopentenyl diphosphate; Dimethylallyl diphosphate; Acetoacetyl-CoA; Geranyl diphosphate; Geranylgeranyl diphosphate; (S)-3-Hydroxy-3-methylglutaryl-CoA; (R)-Mevalonate; trans,trans-Farnesyl diphosphate; (R)-5-Phosphomevalonate; (2E,6E)-Farnesol; (R)-5-Diphosphomevalonate; all-trans-Hexaprenyl diphosphate; cis-1,4-Polyisoprene; 2-trans,6-trans-Farnesal; all-trans-Nonaprenyl diphosphate; all-trans-Octaprenyl diphosphate; all-trans-Heptaprenyl diphosphate; Protein C-terminal S-farnesyl-L-cysteine; di-trans,poly-cis-Undecaprenyl diphosphate; Protein C-terminal S-farnesyl-L-cysteine methyl ester; Phytyl diphosphate; ditrans,polycis-Polyprenyl diphosphate; Polyprenol; 2-C-Methyl-D-erythritol 4-phosphate; 4-(Cytidine 5'-diphospho)-2-C-methyl-D-erythritol; 2-Phospho-4-(cytidine 5'-diphospho)-2-C-methyl-D-erythritol; 1-Deoxy-D-xylulose 5-phosphate; 2-C-Methyl-D-erythritol 2,4-cyclodiphosphate; 1-Hydroxy-2-methyl-2-butenyl 4-diphosphate; Isoprene; 2-cis,6-trans-Farnesyl diphosphate; all-trans-Decaprenyl diphosphate; trans,octacis-Decaprenyl diphosphate; Farnesylcysteine; 2-cis,6-cis-Farnesyl diphosphate; tritrans,heptacis-Undecaprenyl diphosphate; trans,polycis-Polyprenyl diphosphate; S-Farnesyl protein; trans,trans-Farnesyl phosphate; Isopentenyl phosphate; (R)-Mevalonate 3-phosphate; (R)-Mevalonate 3,5-bisphosphate; trans-Anhydromevalonate 5-phosphate

Modules complete in this genome:
- C10-C20 isoprenoid biosynthesis, bacteria (M00364)
- C10-C20 isoprenoid biosynthesis, archaea (M00365)
- C5 isoprenoid biosynthesis, non-mevalonate pathway (M00096)

Related pathways:
- Glycolysis / Gluconeogenesis; Steroid biosynthesis; Ubiquinone and other terpenoid-quinone biosynthesis; Cysteine and methionine metabolism
